Fatty acid synthesis in Enterococcus faecalis ERR2230123
Subsystem of AGORA2 Enterococcus faecalis ERR2230123, a genome-scale metabolic model of Enterococcus faecalis ERR2230123, version 2.01. It holds 109 reactions and 6 genes.

- 2-methylpropionyl-ACP,isobutyryl-ACP + H+ + Malonyl-[acyl-carrier protein] => 4-methyl-3-oxo-pentanoyl-ACP + acyl carrier protein + CO2 in the cytosol. 2-methylpropionyl-ACPmalonyl-[acyl-carrier-protein] C-acyltransferase (decarboxylating) (EC 2.3.1.41), encoded by (ERR2230123.contigs.RAST.CDS.1516 or ERR2230123.contigs.RAST.CDS.225) and ERR2230123.contigs.RAST.CDS.230.
- 4-methyl-3-oxo-pentanoyl-ACP + H+ + NADPH <=> 4-methyl-3-hydroxy-pentanoyl-ACP + NADP+ in the cytosol. 4-methyl-3-oxo-pentanoyl-ACPNADP+ oxidoreductase (EC 1.1.1.100), encoded by ERR2230123.contigs.RAST.CDS.226.
- 3-methylbutanoyl-ACP,isovaleryl-ACP + H+ + Malonyl-[acyl-carrier protein] => 5-methyl-3-oxo-hexanoyl-ACP + acyl carrier protein + CO2 in the cytosol. 3-methylbutanoyl-ACPmalonyl-[acyl-carrier-protein] C-acyltransferase (decarboxylating) (EC 2.3.1.41), encoded by ERR2230123.contigs.RAST.CDS.230 and (ERR2230123.contigs.RAST.CDS.1516 or ERR2230123.contigs.RAST.CDS.225).
- 5-methyl-3-oxo-hexanoyl-ACP + H+ + NADPH <=> 5-methyl-3-hydroxy-hexanoyl-ACP + NADP+ in the cytosol. 5-methyl-3-oxo-hexanoyl-ACPNADP+ oxidoreductase (EC 1.1.1.100), encoded by ERR2230123.contigs.RAST.CDS.226.
- 5-methyl-3-hydroxy-hexanoyl-ACP => 5-methyl-trans-hex-2-enoyl-ACP + H2O in the cytosol. 5-methyl-3-hydroxy-hexanoyl-ACP hydro-lyase (EC 4.2.1.59), no gene assigned.
- 5-methyl-trans-hex-2-enoyl-ACP + H+ + NADH => 5-methyl-hexanoyl-ACP + NAD+ in the cytosol. 5-methyl-trans-hex-2-enoyl-ACPNAD+ oxidoreductase (A-specific) (EC 1.3.1.9), encoded by ERR2230123.contigs.RAST.CDS.1517.
- 5-methyl-hexanoyl-ACP + H+ + Malonyl-[acyl-carrier protein] => 7-methyl-3-oxo-octanoyl-ACP + acyl carrier protein + CO2 in the cytosol. 5-methyl-hexanoyl-ACPmalonyl-[acyl-carrier-protein] C-acyltransferase (decarboxylating) (EC 2.3.1.41), encoded by ERR2230123.contigs.RAST.CDS.230 and (ERR2230123.contigs.RAST.CDS.1516 or ERR2230123.contigs.RAST.CDS.225).
- 7-methyl-3-oxo-octanoyl-ACP + H+ + NADPH <=> 7-methyl-3-hydroxy-octanoyl-ACP + NADP+ in the cytosol. 7-methyl-3-oxo-octanoyl-ACPNADP+ oxidoreductase (EC 1.1.1.100), encoded by ERR2230123.contigs.RAST.CDS.226.
- 7-methyl-3-hydroxy-octanoyl-ACP => 7-methyl-trans-oct-2-enoyl-ACP + H2O in the cytosol. 7-methyl-3-hydroxy-octanoyl-ACP hydro-lyase (EC 4.2.1.59), no gene assigned.
- 7-methyl-trans-oct-2-enoyl-ACP + H+ + NADH => 7-methyl-octanoyl-ACP + NAD+ in the cytosol. 7-methyl-trans-oct-2-enoyl-ACPNAD+ oxidoreductase (A-specific) (EC 1.3.1.9), encoded by ERR2230123.contigs.RAST.CDS.1517.
- 7-methyl-octanoyl-ACP + H+ + Malonyl-[acyl-carrier protein] => 9-methyl-3-oxo-decanoyl-ACP + acyl carrier protein + CO2 in the cytosol. 7-methyl-octanoyl-ACPmalonyl-[acyl-carrier-protein] C-acyltransferase (decarboxylating) (EC 2.3.1.41), encoded by ERR2230123.contigs.RAST.CDS.230 and (ERR2230123.contigs.RAST.CDS.225 or ERR2230123.contigs.RAST.CDS.1516).
- 9-methyl-3-oxo-decanoyl-ACP + H+ + NADPH <=> 9-methyl-3-hydroxy-decanoyl-ACP + NADP+ in the cytosol. 9-methyl-3-oxo-decanoyl-ACPNADP+ oxidoreductase (EC 1.1.1.100), encoded by ERR2230123.contigs.RAST.CDS.226.
- 9-methyl-3-hydroxy-decanoyl-ACP => 9-methyl-trans-dec-2-enoyl-ACP + H2O in the cytosol. 9-methyl-3-hydroxy-decanoyl-ACP hydro-lyase (EC 4.2.1.59), no gene assigned.
- 9-methyl-trans-dec-2-enoyl-ACP + H+ + NADH => 9-methyl-decanoyl-ACP + NAD+ in the cytosol. 9-methyl-trans-dec-2-enoyl-ACPNAD+ oxidoreductase (A-specific) (EC 1.3.1.9), encoded by ERR2230123.contigs.RAST.CDS.1517.
- 9-methyl-decanoyl-ACP + H+ + Malonyl-[acyl-carrier protein] => 11-methyl-3-oxo-dodecanoyl-ACP + acyl carrier protein + CO2 in the cytosol. 9-methyl-decanoyl-ACPmalonyl-[acyl-carrier-protein] C-acyltransferase (decarboxylating) (EC 2.3.1.41), encoded by (ERR2230123.contigs.RAST.CDS.1516 or ERR2230123.contigs.RAST.CDS.225) and ERR2230123.contigs.RAST.CDS.230.
- 11-methyl-3-oxo-dodecanoyl-ACP + H+ + NADPH <=> 11-methyl-3-hydroxy-dodecanoyl-ACP + NADP+ in the cytosol. 11-methyl-3-oxo-dodecanoyl-ACPNADP+ oxidoreductase (EC 1.1.1.100), encoded by ERR2230123.contigs.RAST.CDS.226.
- 11-methyl-3-hydroxy-dodecanoyl-ACP => 11-methyl-trans-dodec-2-enoyl-ACP + H2O in the cytosol. 11-methyl-3-hydroxy-dodecanoyl-ACP hydro-lyase (EC 4.2.1.59), no gene assigned.
- 11-methyl-trans-dodec-2-enoyl-ACP + H+ + NADH => 11-methyl-dodecanoyl-ACP + NAD+ in the cytosol. 11-methyl-trans-dodec-2-enoyl-ACPNAD+ oxidoreductase (A-specific) (EC 1.3.1.9), encoded by ERR2230123.contigs.RAST.CDS.1517.
- 11-methyl-dodecanoyl-ACP + H+ + Malonyl-[acyl-carrier protein] => 13-methyl-3-oxo-tetra-decanoyl-ACP + acyl carrier protein + CO2 in the cytosol. 11-methyl-dodecanoyl-ACPmalonyl-[acyl-carrier-protein] C-acyltransferase (decarboxylating) (EC 2.3.1.41), encoded by ERR2230123.contigs.RAST.CDS.230 and (ERR2230123.contigs.RAST.CDS.1516 or ERR2230123.contigs.RAST.CDS.225).
- 13-methyl-3-oxo-tetra-decanoyl-ACP + H+ + NADPH <=> 13-methyl-3-hydroxy-tetra-decanoyl-ACP + NADP+ in the cytosol. 13-methyl-3-oxo-tetra-decanoyl-ACPNADP+ oxidoreductase (EC 1.1.1.100), encoded by ERR2230123.contigs.RAST.CDS.226.
- 13-methyl-3-hydroxy-tetra-decanoyl-ACP => 13-methyl-trans-tetra-dec-2-enoyl-ACP + H2O in the cytosol. 13-methyl-3-hydroxy-tetra-decanoyl-ACP hydro-lyase (EC 4.2.1.59), no gene assigned.
- 13-methyl-trans-tetra-dec-2-enoyl-ACP + H+ + NADH => 13-methyl-tetra-decanoyl-ACP + NAD+ in the cytosol. 13-methyl-trans-tetra-dec-2-enoyl-ACPNAD+ oxidoreductase (A-specific) (EC 1.3.1.9), encoded by ERR2230123.contigs.RAST.CDS.1517.
- 13-methyl-tetra-decanoyl-ACP + H+ + Malonyl-[acyl-carrier protein] => 15-methyl-3-oxo-hexa-decanoyl-ACP + acyl carrier protein + CO2 in the cytosol. 13-methyl-tetra-decanoyl-ACPmalonyl-[acyl-carrier-protein] C-acyltransferase (decarboxylating) (EC 2.3.1.41), encoded by ERR2230123.contigs.RAST.CDS.230 and (ERR2230123.contigs.RAST.CDS.225 or ERR2230123.contigs.RAST.CDS.1516).
- 15-methyl-3-oxo-hexa-decanoyl-ACP + H+ + NADPH <=> 15-methyl-3-hydroxy-hexa-decanoyl-ACP + NADP+ in the cytosol. 15-methyl-3-oxo-hexa-decanoyl-ACPNADP+ oxidoreductase (EC 1.1.1.100), encoded by ERR2230123.contigs.RAST.CDS.226.
- 15-methyl-3-hydroxy-hexa-decanoyl-ACP => 15-methyl-trans-hexa-dec-2-enoyl-ACP + H2O in the cytosol. 15-methyl-3-hydroxy-hexa-decanoyl-ACP hydro-lyase (EC 4.2.1.59), no gene assigned.
- 15-methyl-trans-hexa-dec-2-enoyl-ACP + H+ + NADH => 15-methyl-hexa-decanoyl-ACP + NAD+ in the cytosol. 15-methyl-trans-hexa-dec-2-enoyl-ACPNAD+ oxidoreductase (A-specific) (EC 1.3.1.9), encoded by ERR2230123.contigs.RAST.CDS.1517.
- 2-methylbutanoyl-ACP,2-methylbutyryl-ACP + H+ + Malonyl-[acyl-carrier protein] => 4-methyl-3-oxo-hexanoyl-ACP + acyl carrier protein + CO2 in the cytosol. 4-methyl-3-oxo-hexanoyl-ACPmalonyl-[acyl-carrier-protein] C-acyltransferase (decarboxylating) (EC 2.3.1.41), encoded by ERR2230123.contigs.RAST.CDS.230 and (ERR2230123.contigs.RAST.CDS.225 or ERR2230123.contigs.RAST.CDS.1516).
- 4-methyl-3-oxo-hexanoyl-ACP + H+ + NADPH <=> 4-methyl-3-hydroxy-hexanoyl-ACP + NADP+ in the cytosol. 4-methyl-3-oxo-hexanoyl-ACPNADP+ oxidoreductase (EC 1.1.1.100), encoded by ERR2230123.contigs.RAST.CDS.226.
- 4-methyl-3-hydroxy-hexanoyl-ACP => 4-methyl-trans-hex-2-enoyl-ACP + H2O in the cytosol. 4-methyl-3-hydroxy-hexanoyl-ACP hydro-lyase (EC 4.2.1.59), no gene assigned.
- 4-methyl-trans-hex-2-enoyl-ACP + H+ + NADH => 4-methyl-hexanoyl-ACP + NAD+ in the cytosol. 4-methyl-trans-hex-2-enoyl-ACPNAD+ oxidoreductase (A-specific) (EC 1.3.1.9), encoded by ERR2230123.contigs.RAST.CDS.1517.
- 4-methyl-hexanoyl-ACP + H+ + Malonyl-[acyl-carrier protein] => 6-methyl-3-oxo-octanoyl-ACP + acyl carrier protein + CO2 in the cytosol. 4-methyl-hexanoyl-ACPmalonyl-[acyl-carrier-protein] C-acyltransferase (decarboxylating) (EC 2.3.1.41), encoded by ERR2230123.contigs.RAST.CDS.230 and (ERR2230123.contigs.RAST.CDS.1516 or ERR2230123.contigs.RAST.CDS.225).
- 6-methyl-3-oxo-octanoyl-ACP + H+ + NADPH <=> 6-methyl-3-hydroxy-octanoyl-ACP + NADP+ in the cytosol. 6-methyl-3-oxo-octanoyl-ACPNADP+ oxidoreductase (EC 1.1.1.100), encoded by ERR2230123.contigs.RAST.CDS.226.
- 6-methyl-3-hydroxy-octanoyl-ACP => 6-methyl-trans-oct-2-enoyl-ACP + H2O in the cytosol. 6-methyl-3-hydroxy-octanoyl-ACP hydro-lyase (EC 4.2.1.59), no gene assigned.
- 6-methyl-trans-oct-2-enoyl-ACP + H+ + NADH => 6-methyl-octanoyl-ACP + NAD+ in the cytosol. 6-methyl-trans-oct-2-enoyl-ACPNAD+ oxidoreductase (A-specific) (EC 1.3.1.9), encoded by ERR2230123.contigs.RAST.CDS.1517.
- 6-methyl-octanoyl-ACP + H+ + Malonyl-[acyl-carrier protein] => 8-methyl-3-oxo-decanoyl-ACP + acyl carrier protein + CO2 in the cytosol. 6-methyl-octanoyl-ACPmalonyl-[acyl-carrier-protein] C-acyltransferase (decarboxylating) (EC 2.3.1.41), encoded by ERR2230123.contigs.RAST.CDS.230 and (ERR2230123.contigs.RAST.CDS.1516 or ERR2230123.contigs.RAST.CDS.225).
- 8-methyl-3-oxo-decanoyl-ACP + H+ + NADPH <=> 8-methyl-3-hydroxy-decanoyl-ACP + NADP+ in the cytosol. 8-methyl-3-oxo-decanoyl-ACPNADP+ oxidoreductase (EC 1.1.1.100), encoded by ERR2230123.contigs.RAST.CDS.226.
- 8-methyl-3-hydroxy-decanoyl-ACP => 8-methyl-trans-dec-2-enoyl-ACP + H2O in the cytosol. 8-methyl-3-hydroxy-decanoyl-ACP hydro-lyase (EC 4.2.1.59), no gene assigned.
- 8-methyl-trans-dec-2-enoyl-ACP + H+ + NADH => 8-methyl-decanoyl-ACP + NAD+ in the cytosol. 8-methyl-trans-dec-2-enoyl-ACPNAD+ oxidoreductase (A-specific) (EC 1.3.1.9), encoded by ERR2230123.contigs.RAST.CDS.1517.
- 8-methyl-decanoyl-ACP + H+ + Malonyl-[acyl-carrier protein] => 10-methyl-3-oxo-dodecanoyl-ACP + acyl carrier protein + CO2 in the cytosol. 8-methyl-decanoyl-ACPmalonyl-[acyl-carrier-protein] C-acyltransferase (decarboxylating) (EC 2.3.1.41), encoded by ERR2230123.contigs.RAST.CDS.230 and (ERR2230123.contigs.RAST.CDS.1516 or ERR2230123.contigs.RAST.CDS.225).
- 10-methyl-3-oxo-dodecanoyl-ACP + H+ + NADPH <=> 10-methyl-3-hydroxy-dodecanoyl-ACP + NADP+ in the cytosol. 10-methyl-3-oxo-dodecanoyl-ACPNADP+ oxidoreductase (EC 1.1.1.100), encoded by ERR2230123.contigs.RAST.CDS.226.
- 10-methyl-3-hydroxy-dodecanoyl-ACP => 10-methyl-trans-dodec-2-enoyl-ACP + H2O in the cytosol. 10-methyl-3-hydroxy-dodecanoyl-ACP hydro-lyase (EC 4.2.1.59), no gene assigned.
- 10-methyl-trans-dodec-2-enoyl-ACP + H+ + NADH => 10-methyl-dodecanoyl-ACP + NAD+ in the cytosol. 10-methyl-trans-dodec-2-enoyl-ACPNAD+ oxidoreductase (A-specific) (EC 1.3.1.9), encoded by ERR2230123.contigs.RAST.CDS.1517.
- 10-methyl-dodecanoyl-ACP + H+ + Malonyl-[acyl-carrier protein] => 12-methyl-3-oxo-tetra-decanoyl-ACP + acyl carrier protein + CO2 in the cytosol. 10-methyl-dodecanoyl-ACPmalonyl-[acyl-carrier-protein] C-acyltransferase (decarboxylating) (EC 2.3.1.41), encoded by ERR2230123.contigs.RAST.CDS.230 and (ERR2230123.contigs.RAST.CDS.225 or ERR2230123.contigs.RAST.CDS.1516).
- 12-methyl-3-oxo-tetra-decanoyl-ACP + H+ + NADPH <=> 12-methyl-3-hydroxy-tetra-decanoyl-ACP + NADP+ in the cytosol. 12-methyl-3-oxo-tetra-decanoyl-ACPNADP+ oxidoreductase (EC 1.1.1.100), encoded by ERR2230123.contigs.RAST.CDS.226.
- 12-methyl-3-hydroxy-tetra-decanoyl-ACP => 12-methyl-trans-tetra-dec-2-enoyl-ACP + H2O in the cytosol. 12-methyl-3-hydroxy-tetra-decanoyl-ACP hydro-lyase (EC 4.2.1.59), no gene assigned.
- 12-methyl-trans-tetra-dec-2-enoyl-ACP + H+ + NADH => 12-methyl-tetra-decanoyl-ACP + NAD+ in the cytosol. 12-methyl-trans-tetra-dec-2-enoyl-ACPNAD+ oxidoreductase (A-specific) (EC 1.3.1.9), encoded by ERR2230123.contigs.RAST.CDS.1517.
- 12-methyl-tetra-decanoyl-ACP + H+ + Malonyl-[acyl-carrier protein] => 14-methyl-3-oxo-hexa-decanoyl-ACP + acyl carrier protein + CO2 in the cytosol. 12-methyl-tetra-decanoyl-ACPmalonyl-[acyl-carrier-protein] C-acyltransferase (decarboxylating) (EC 2.3.1.41), encoded by ERR2230123.contigs.RAST.CDS.230 and (ERR2230123.contigs.RAST.CDS.225 or ERR2230123.contigs.RAST.CDS.1516).
- 14-methyl-3-oxo-hexa-decanoyl-ACP + H+ + NADPH <=> 14-methyl-3-hydroxy-hexa-decanoyl-ACP + NADP+ in the cytosol. 14-methyl-3-oxo-hexa-decanoyl-ACPNADP+ oxidoreductase (EC 1.1.1.100), encoded by ERR2230123.contigs.RAST.CDS.226.
- 14-methyl-3-hydroxy-hexa-decanoyl-ACP => 14-methyl-trans-hexa-dec-2-enoyl-ACP + H2O in the cytosol. 14-methyl-3-hydroxy-hexa-decanoyl-ACP hydro-lyase (EC 4.2.1.59), no gene assigned.
- 14-methyl-trans-hexa-dec-2-enoyl-ACP + H+ + NADH => 14-methyl-hexa-decanoyl-ACP + NAD+ in the cytosol. 14-methyl-trans-hexa-dec-2-enoyl-ACPNAD+ oxidoreductase (A-specific) (EC 1.3.1.9), encoded by ERR2230123.contigs.RAST.CDS.1517.
- 10-methyl-trans-undec-2-enoyl-ACP + H+ + NADH => 10-methyl-undecanoyl-ACP + NAD+ in the cytosol. 10-methyl-trans-undec-2-enoyl-ACPNAD+ oxidoreductase (A-specific) (EC 1.3.1.9), encoded by ERR2230123.contigs.RAST.CDS.1517.
- 10-methyl-undecanoyl-ACP + H+ + Malonyl-[acyl-carrier protein] => 12-methyl-3-oxo-tridecanoyl-ACP + acyl carrier protein + CO2 in the cytosol. 10-methyl-undecanoyl-ACPmalonyl-[acyl-carrier-protein] C-acyltransferase (decarboxylating) (EC 2.3.1.41), encoded by (ERR2230123.contigs.RAST.CDS.1516 or ERR2230123.contigs.RAST.CDS.225) and ERR2230123.contigs.RAST.CDS.230.
- 12-methyl-3-oxo-tridecanoyl-ACP + H+ + NADPH <=> 12-methyl-3-hydroxy-tridecanoyl-ACP + NADP+ in the cytosol. 12-methyl-3-oxo-tridecanoyl-ACPNADP+ oxidoreductase (EC 1.1.1.100), encoded by ERR2230123.contigs.RAST.CDS.226.
- 12-methyl-trans-tridec-2-enoyl-ACP + H+ + NADH => 12-methyl-tridecanoyl-ACP + NAD+ in the cytosol. 12-methyl-trans-tridec-2-enoyl-ACPNAD+ oxidoreductase (A-specific) (EC 1.3.1.9), encoded by ERR2230123.contigs.RAST.CDS.1517.
- 12-methyl-tridecanoyl-ACP + H+ + Malonyl-[acyl-carrier protein] => 14-methyl-3-oxo-pentadecanoyl-ACP + acyl carrier protein + CO2 in the cytosol. 12-methyl-tridecanoyl-ACPmalonyl-[acyl-carrier-protein] C-acyltransferase (decarboxylating) (EC 2.3.1.41), encoded by (ERR2230123.contigs.RAST.CDS.225 or ERR2230123.contigs.RAST.CDS.1516) and ERR2230123.contigs.RAST.CDS.230.
- 14-methyl-3-oxo-pentadecanoyl-ACP + H+ + NADPH <=> 14-methyl-3-hydroxy-pentadecanoyl-ACP + NADP+ in the cytosol. 14-methyl-3-oxo-pentadecanoyl-ACPNADP+ oxidoreductase (EC 1.1.1.100), encoded by ERR2230123.contigs.RAST.CDS.226.
- 14-methyl-trans-pentadec-2-enoyl-ACP + H+ + NADH => 14-methyl-pentadecanoyl-ACP + NAD+ in the cytosol. 14-methyl-trans-pentadec-2-enoyl-ACPNAD+ oxidoreductase (A-specific) (EC 1.3.1.9), encoded by ERR2230123.contigs.RAST.CDS.1517.
- 4-methyl-trans-pent-2-enoyl-ACP + H+ + NADH => 4-methyl-pentanoyl-ACP + NAD+ in the cytosol. 4-methyl-trans-pent-2-enoyl-ACPNAD+ oxidoreductase (A-specific) (EC 1.3.1.9), encoded by ERR2230123.contigs.RAST.CDS.1517.
- 4-methyl-pentanoyl-ACP + H+ + Malonyl-[acyl-carrier protein] => 6-methyl-3-oxo-heptanoyl-ACP + acyl carrier protein + CO2 in the cytosol. 4-methyl-pentanoyl-ACPmalonyl-[acyl-carrier-protein] C-acyltransferase (decarboxylating) (EC 2.3.1.41), encoded by (ERR2230123.contigs.RAST.CDS.1516 or ERR2230123.contigs.RAST.CDS.225) and ERR2230123.contigs.RAST.CDS.230.
- 6-methyl-3-oxo-heptanoyl-ACP + H+ + NADPH <=> 6-methyl-3-hydroxy-heptanoyl-ACP + NADP+ in the cytosol. 6-methyl-3-oxo-heptanoyl-ACPNADP+ oxidoreductase (EC 1.1.1.100), encoded by ERR2230123.contigs.RAST.CDS.226.
- 6-methyl-trans-hept-2-enoyl-ACP + H+ + NADH => 6-methyl-heptanoyl-ACP + NAD+ in the cytosol. 6-methyl-trans-hept-2-enoyl-ACPNAD+ oxidoreductase (A-specific) (EC 1.3.1.9), encoded by ERR2230123.contigs.RAST.CDS.1517.
- 6-methyl-heptanoyl-ACP + H+ + Malonyl-[acyl-carrier protein] => 8-methyl-3-oxo-nonanoyl-ACP + acyl carrier protein + CO2 in the cytosol. 6-methyl-heptanoyl-ACPmalonyl-[acyl-carrier-protein] C-acyltransferase (decarboxylating) (EC 2.3.1.41), encoded by (ERR2230123.contigs.RAST.CDS.1516 or ERR2230123.contigs.RAST.CDS.225) and ERR2230123.contigs.RAST.CDS.230.
- 8-methyl-3-oxo-nonanoyl-ACP + H+ + NADPH <=> 8-methyl-3-hydroxy-nonanoyl-ACP + NADP+ in the cytosol. 8-methyl-3-oxo-nonanoyl-ACPNADP+ oxidoreductase (EC 1.1.1.100), encoded by ERR2230123.contigs.RAST.CDS.226.
- 8-methyl-trans-non-2-enoyl-ACP + H+ + NADH => 8-methyl-nonanoyl-ACP + NAD+ in the cytosol. 8-methyl-trans-non-2-enoyl-ACPNAD+ oxidoreductase (A-specific) (EC 1.3.1.9), encoded by ERR2230123.contigs.RAST.CDS.1517.
- 8-methyl-nonanoyl-ACP + H+ + Malonyl-[acyl-carrier protein] => 10-methyl-3-oxo-undecanoyl-ACP + acyl carrier protein + CO2 in the cytosol. 8-methyl-nonanoyl-ACPmalonyl-[acyl-carrier-protein] C-acyltransferase (decarboxylating) (EC 2.3.1.41), encoded by ERR2230123.contigs.RAST.CDS.230 and (ERR2230123.contigs.RAST.CDS.1516 or ERR2230123.contigs.RAST.CDS.225).
- 10-methyl-3-oxo-undecanoyl-ACP + H+ + NADPH <=> 10-methyl-3-hydroxy-undecanoyl-ACP + NADP+ in the cytosol. 10-methyl-3-oxo-undecanoyl-ACPNADP+ oxidoreductase (EC 1.1.1.100), encoded by ERR2230123.contigs.RAST.CDS.226.
- ATP + CoA + tetradecanoate (n-C14:0) => AMP + Diphosphate + Tetradecanoyl-CoA (n-C14:0CoA) in the cytosol. Fatty-Acid- Coenzyme A Ligase (Tetradecanoate) (EC 6.2.1.3), encoded by ERR2230123.contigs.RAST.CDS.1409.
- ATP + CoA + Hexadecanoate (n-C16:0) => AMP + Palmitoyl-CoA (n-C16:0CoA) + Diphosphate in the cytosol. C160 Fatty Acid Activation (EC 6.2.1.3), encoded by ERR2230123.contigs.RAST.CDS.1409.
- ATP + CoA + Hexadecenoate (n-C16:1) <=> AMP + Hexadecenoyl-CoA (n-C16:1CoA) + Diphosphate in the cytosol. Fatty-Acid- Coenzyme A Ligase (Hexadecenoate), encoded by ERR2230123.contigs.RAST.CDS.1409.
- ATP + CoA + octadecanoate (n-C18:0) => AMP + Diphosphate + Stearoyl-CoA (n-C18:0CoA) in the cytosol. C180 Fatty Acid Activation (EC 6.2.1.3), encoded by ERR2230123.contigs.RAST.CDS.1409.
- ATP + CoA + octadecenoate (n-C18:1) => AMP + Octadecenoyl-CoA (n-C18:1CoA) + Diphosphate in the cytosol. C181 Fatty Acid Activation (EC 6.2.1.3), encoded by ERR2230123.contigs.RAST.CDS.1409.
- ATP + CoA + Fatty acid (Anteiso-C15:0) <=> fa4coa,Anteiso-C15:0 CoA Anteisopentadecanoyl-CoA + AMP + Diphosphate in the cytosol. fatty-acid--CoA ligase (ANTEISO15) (EC 6.2.1.3), encoded by ERR2230123.contigs.RAST.CDS.1409.
- ATP + CoA + Fatty acid (Anteiso-C17:0) <=> fa12coa,Anteiso-C17:0 CoA Anteisoheptadecanoyl-CoA + AMP + Diphosphate in the cytosol. fatty-acid--CoA ligase (ANTEISO17) (EC 6.2.1.3), encoded by ERR2230123.contigs.RAST.CDS.1409.
- ATP + CoA + Fatty acid (Iso-C14:0) <=> AMP + fa1coa,Iso-C14:0 CoA Isotetradecanoyl-CoA + Diphosphate in the cytosol. fatty-acid--CoA ligase (ISO14) (EC 6.2.1.3), encoded by ERR2230123.contigs.RAST.CDS.1409.
- ATP + CoA + Fatty acid (Iso-C15:0) <=> AMP + fa3coa,Iso-C15:0 CoA Isopentadecanoyl-CoA + Diphosphate in the cytosol. fatty-acid--CoA ligase (ISO15) (EC 6.2.1.3), encoded by ERR2230123.contigs.RAST.CDS.1409.
- ATP + CoA + Fatty acid (iso-C16:0) <=> AMP + fa6coa,Iso-C16:0 CoA Isohexadecanoyl-CoA + Diphosphate in the cytosol. fatty-acid--CoA ligase (ISO16) (EC 6.2.1.3), encoded by ERR2230123.contigs.RAST.CDS.1409.
- ATP + CoA + Fatty acid (Iso-C17:0) <=> AMP + fa11coa, Iso-C17:0 CoA Isoheptadecanoyl-CoA + Diphosphate in the cytosol. fatty-acid--CoA ligase (ISO17) (EC 6.2.1.3), encoded by ERR2230123.contigs.RAST.CDS.1409.
- Acetyl-ACP + H+ + Malonyl-[acyl-carrier protein] => acyl carrier protein + Acetoacetyl-ACP + CO2 in the cytosol. beta-ketoacyl-ACP synthase (EC 2.3.1.41), encoded by ERR2230123.contigs.RAST.CDS.230 and (ERR2230123.contigs.RAST.CDS.1516 or ERR2230123.contigs.RAST.CDS.225).
- Acetoacetyl-ACP + H+ + NADPH <=> (3R)-3-Hydroxyacyl-[acyl-carrier protein] + NADP+ in the cytosol. 3-oxoacyl-[acyl-carrier-protein] reductase (n-C4:0) (EC 1.1.1.100), encoded by ERR2230123.contigs.RAST.CDS.226.
- (3R)-3-Hydroxyacyl-[acyl-carrier protein] => But-2-enoyl-[acyl-carrier protein] + H2O in the cytosol. 3-hydroxyacyl-[acyl-carrier-protein] dehydratase (n-C4:0) (EC 4.2.1.59), no gene assigned.
- But-2-enoyl-[acyl-carrier protein] + H+ + NADH => Butyryl-ACP (n-C4:0ACP) + NAD+ in the cytosol. enoyl-[acyl-carrier-protein] reductase (NADH) (n-C4:0) (EC 1.3.1.9), encoded by ERR2230123.contigs.RAST.CDS.1517.
- Butyryl-ACP (n-C4:0ACP) + H+ + Malonyl-[acyl-carrier protein] => 3-Oxohexanoyl-[acyl-carrier protein] + acyl carrier protein + CO2 in the cytosol. 3-oxoacyl-[acyl-carrier-protein] synthase (n-C6:0) (EC 2.3.1.41), encoded by ERR2230123.contigs.RAST.CDS.230 and (ERR2230123.contigs.RAST.CDS.1516 or ERR2230123.contigs.RAST.CDS.225).
- 3-Oxohexanoyl-[acyl-carrier protein] + H+ + NADPH <=> (R)-3-Hydroxyhexanoyl-[acyl-carrier protein] + NADP+ in the cytosol. 3-oxoacyl-[acyl-carrier-protein] reductase (n-C6:0) (EC 1.1.1.100), encoded by ERR2230123.contigs.RAST.CDS.226.
- (R)-3-Hydroxyhexanoyl-[acyl-carrier protein] => H2O + trans-Hex-2-enoyl-[acyl-carrier protein] in the cytosol. 3-hydroxyacyl-[acyl-carrier-protein] dehydratase (n-C6:0) (EC 4.2.1.59), no gene assigned.
- H+ + NADH + trans-Hex-2-enoyl-[acyl-carrier protein] => Hexanoyl-ACP (n-C6:0ACP) + NAD+ in the cytosol. enoyl-[acyl-carrier-protein] reductase (NADH) (n-C6:0) (EC 1.3.1.9), encoded by ERR2230123.contigs.RAST.CDS.1517.
- H+ + Hexanoyl-ACP (n-C6:0ACP) + Malonyl-[acyl-carrier protein] => 3-Oxooctanoyl-[acyl-carrier protein] + acyl carrier protein + CO2 in the cytosol. 3-oxoacyl-[acyl-carrier-protein] synthase (n-C8:0) (EC 2.3.1.41), encoded by ERR2230123.contigs.RAST.CDS.230 and (ERR2230123.contigs.RAST.CDS.1516 or ERR2230123.contigs.RAST.CDS.225).
- 3-Oxooctanoyl-[acyl-carrier protein] + H+ + NADPH <=> (R)-3-Hydroxyoctanoyl-[acyl-carrier protein] + NADP+ in the cytosol. 3-oxoacyl-[acyl-carrier-protein] reductase (n-C8:0) (EC 1.1.1.100), encoded by ERR2230123.contigs.RAST.CDS.226.
- (R)-3-Hydroxyoctanoyl-[acyl-carrier protein] => H2O + trans-Oct-2-enoyl-[acyl-carrier protein] in the cytosol. 3-hydroxyacyl-[acyl-carrier-protein] dehydratase (n-C8:0) (EC 4.2.1.59), no gene assigned.
- H+ + NADH + trans-Oct-2-enoyl-[acyl-carrier protein] => NAD+ + Octanoyl-ACP (n-C8:0ACP) in the cytosol. enoyl-[acyl-carrier-protein] reductase (NADH) (n-C8:0) (EC 1.3.1.9), encoded by ERR2230123.contigs.RAST.CDS.1517.
- H+ + Malonyl-[acyl-carrier protein] + Octanoyl-ACP (n-C8:0ACP) => 3-Oxodecanoyl-[acyl-carrier protein] + acyl carrier protein + CO2 in the cytosol. 3-oxoacyl-[acyl-carrier-protein] synthase (n-C10:0) (EC 2.3.1.41), encoded by ERR2230123.contigs.RAST.CDS.230 and (ERR2230123.contigs.RAST.CDS.225 or ERR2230123.contigs.RAST.CDS.1516).
- 3-Oxodecanoyl-[acyl-carrier protein] + H+ + NADPH <=> (R)-3-Hydroxydecanoyl-[acyl-carrier protein] + NADP+ in the cytosol. 3-oxoacyl-[acyl-carrier-protein] reductase (n-C10:0) (EC 1.1.1.100), encoded by ERR2230123.contigs.RAST.CDS.226.
- (R)-3-Hydroxydecanoyl-[acyl-carrier protein] => H2O + trans-Dec-2-enoyl-[acyl-carrier protein] in the cytosol. 3-hydroxyacyl-[acyl-carrier-protein] dehydratase (n-C10:0) (EC 4.2.1.59), no gene assigned.
- H+ + NADH + trans-Dec-2-enoyl-[acyl-carrier protein] => Decanoyl-ACP (n-C10:0ACP) + NAD+ in the cytosol. enoyl-[acyl-carrier-protein] reductase (NADH) (n-C10:0) (EC 1.3.1.9), encoded by ERR2230123.contigs.RAST.CDS.1517.
- Decanoyl-ACP (n-C10:0ACP) + H+ + Malonyl-[acyl-carrier protein] => 3-Oxododecanoyl-[acyl-carrier protein] + acyl carrier protein + CO2 in the cytosol. 3-oxoacyl-[acyl-carrier-protein] synthase (n-C12:0) (EC 2.3.1.41), encoded by ERR2230123.contigs.RAST.CDS.230 and (ERR2230123.contigs.RAST.CDS.225 or ERR2230123.contigs.RAST.CDS.1516).
- 3-Oxododecanoyl-[acyl-carrier protein] + H+ + NADPH <=> (R)-3-Hydroxydodecanoyl-[acyl-carrier protein] + NADP+ in the cytosol. 3-oxoacyl-[acyl-carrier-protein] reductase (n-C12:0) (EC 1.1.1.100), encoded by ERR2230123.contigs.RAST.CDS.226.
- (R)-3-Hydroxydodecanoyl-[acyl-carrier protein] => H2O + trans-Dodec-2-enoyl-[acyl-carrier protein] in the cytosol. 3-hydroxyacyl-[acyl-carrier-protein] dehydratase (n-C12:0) (EC 4.2.1.59), no gene assigned.
- H+ + NADH + trans-Dodec-2-enoyl-[acyl-carrier protein] => Dodecanoyl-ACP (n-C12:0ACP) + NAD+ in the cytosol. enoyl-[acyl-carrier-protein] reductase (NADH) (n-C12:0) (EC 1.3.1.9), encoded by ERR2230123.contigs.RAST.CDS.1517.
- Dodecanoyl-ACP (n-C12:0ACP) + H+ + Malonyl-[acyl-carrier protein] => 3-Oxotetradecanoyl-[acyl-carrier protein] + acyl carrier protein + CO2 in the cytosol. 3-oxoacyl-[acyl-carrier-protein] synthase (n-C14:0) (EC 2.3.1.41), encoded by (ERR2230123.contigs.RAST.CDS.1516 or ERR2230123.contigs.RAST.CDS.225) and ERR2230123.contigs.RAST.CDS.230.
- 3-Oxotetradecanoyl-[acyl-carrier protein] + H+ + NADPH <=> (R)-3-Hydroxytetradecanoyl-[acyl-carrier protein] + NADP+ in the cytosol. 3-oxoacyl-[acyl-carrier-protein] reductase (n-C14:0) (EC 1.1.1.100), encoded by ERR2230123.contigs.RAST.CDS.226.
- (R)-3-Hydroxytetradecanoyl-[acyl-carrier protein] => H2O + trans-Tetradec-2-enoyl-[acyl-carrier protein] in the cytosol. 3-hydroxyacyl-[acyl-carrier-protein] dehydratase (n-C14:0) (EC 4.2.1.59), no gene assigned.
- H+ + NADH + trans-Tetradec-2-enoyl-[acyl-carrier protein] => Myristoyl-ACP (n-C14:0ACP) + NAD+ in the cytosol. enoyl-[acyl-carrier-protein] reductase (NADH) (n-C14:0) (EC 1.3.1.9), encoded by ERR2230123.contigs.RAST.CDS.1517.
- H+ + Malonyl-[acyl-carrier protein] + Myristoyl-ACP (n-C14:0ACP) => 3-Oxohexadecanoyl-[acyl-carrier protein] + acyl carrier protein + CO2 in the cytosol. 3-oxoacyl-[acyl-carrier-protein] synthase (n-C16:0) (EC 2.3.1.41), encoded by ERR2230123.contigs.RAST.CDS.230 and (ERR2230123.contigs.RAST.CDS.1516 or ERR2230123.contigs.RAST.CDS.225).
- 3-Oxohexadecanoyl-[acyl-carrier protein] + H+ + NADPH <=> R-3-hydroxypalmitoyl-[acyl-carrier protein] + NADP+ in the cytosol. 3-oxoacyl-[acyl-carrier-protein] reductase (n-C16:0) (EC 1.1.1.100), encoded by ERR2230123.contigs.RAST.CDS.226.
- R-3-hydroxypalmitoyl-[acyl-carrier protein] => H2O + trans-Hexadec-2-enoyl-[acyl-carrier protein] in the cytosol. 3-hydroxyacyl-[acyl-carrier-protein] dehydratase (n-C16:0) (EC 4.2.1.59), no gene assigned.
- H+ + NADH + trans-Hexadec-2-enoyl-[acyl-carrier protein] => NAD+ + Palmitoyl-ACP (n-C16:0ACP) in the cytosol. enoyl-[acyl-carrier-protein] reductase (NADH) (n-C16:0) (EC 1.3.1.9), encoded by ERR2230123.contigs.RAST.CDS.1517.
- H+ + Malonyl-[acyl-carrier protein] + Palmitoyl-ACP (n-C16:0ACP) => 3-Oxooctadecanoyl-[acyl-carrier protein] + acyl carrier protein + CO2 in the cytosol. 3-oxoacyl-[acyl-carrier-protein] synthase (n-C18:0) (EC 2.3.1.41), encoded by (ERR2230123.contigs.RAST.CDS.1516 or ERR2230123.contigs.RAST.CDS.225) and ERR2230123.contigs.RAST.CDS.230.
- 3-Oxooctadecanoyl-[acyl-carrier protein] + H+ + NADPH <=> (R)-3-Hydroxyoctadecanoyl-[acyl-carrier protein] + NADP+ in the cytosol. 3-oxoacyl-[acyl-carrier-protein] reductase (n-C18:0) (EC 1.1.1.100), encoded by ERR2230123.contigs.RAST.CDS.226.
- (R)-3-Hydroxyoctadecanoyl-[acyl-carrier protein] => H2O + trans-octadec-2-enoyl-[acyl-carrier protein] in the cytosol. 3-hydroxyacyl-[acyl-carrier-protein] dehydratase (n-C18:0) (EC 4.2.1.59), no gene assigned.
- H+ + NADH + trans-octadec-2-enoyl-[acyl-carrier protein] => NAD+ + Octadecanoyl-ACP (n-C18:0ACP) in the cytosol. enoyl-[acyl-carrier-protein] reductase (NADH) (n-C18:0) (EC 1.3.1.9), encoded by ERR2230123.contigs.RAST.CDS.1517.

Genes: ERR2230123.contigs.RAST.CDS.226, ERR2230123.contigs.RAST.CDS.230, ERR2230123.contigs.RAST.CDS.225, ERR2230123.contigs.RAST.CDS.1516, ERR2230123.contigs.RAST.CDS.1517, ERR2230123.contigs.RAST.CDS.1409